Organism: Halarcobacter anaerophilus DSM 24636, genome GCF_006459125.1 (Campylobacterota); 8 of 24 orthologous groups of one pathway present.

- CysG, Uroporphyrinogen-III C-methyltransferase (COG0007; EC 2.1.1.107): AANAER_RS02645 (WP_129082906.1, 244 aa)
- CobM, Precorrin-4 methylase (COG2875; EC 2.1.1.133;EC 2.1.1.271): AANAER_RS11195 (WP_129082243.1, 250 aa)
- CobQ, Cobyric acid synthase (COG1492; EC 6.3.5.10): AANAER_RS08230 (WP_129080833.1, 464 aa)
- CbiB, Cobalamin biosynthesis protein CobD/CbiB (COG1270; EC 6.3.1.10): AANAER_RS08255 (WP_129080835.1, 295 aa)
- CobU, Adenosyl cobinamide kinase/adenosyl cobinamide phosphate guanylyltransferase (COG2087; EC 2.7.7.62;EC 2.7.1.156): AANAER_RS08235 (WP_044418660.1, 163 aa)
- CobS, Cobalamin synthase CobS (adenosylcobinamide-GDP ribazoletransferase) (COG0368; EC 2.7.8.26): AANAER_RS08225 (WP_129080832.1, 248 aa)
- SirB, Sirohydrochlorin ferrochelatase (COG2138; EC 4.99.1.3): AANAER_RS06725 (WP_129082992.1, 118 aa)
- CobT, NaMN:DMB phosphoribosyltransferase (COG2038; EC 2.4.2.21): AANAER_RS08240 (WP_044418658.1, 352 aa)
Not found in this genome: CobF (COG2243), CobJ (COG1010), CobK (COG2099), CobL (COG2241), CobL (COG2242), CobH (COG2082), CobB (COG1797), CobN (COG1429), CobT2 (COG4547), BtuR (COG2109), PduO (COG2096), CobY (COG2266), CbiK (COG4822), CbiG (COG2073), CbiD (COG1903), CbiZ (COG1865)

Pathway or system: Cobalamine/B12 biosynthesis.
